Metabolism of steroid hormones

Organism: Danio rerio
Source: Reactome R-DRE-196071; GO: steroid metabolic process (GO:0008202)

Inferred computationally, by protein orthology, from the curated human pathway; names of forms and residue numbers follow that pathway's proteins.

References, PMID: 15583024

Part of: Metabolism of steroids
Sub-pathways:
- Mineralocorticoid biosynthesis
- Estrogen biosynthesis
- Glucocorticoid biosynthesis
- Androgen biosynthesis
- Pregnenolone biosynthesis

Steps:

Step 1. ARSC hydrolyzes steroid sulfates
Equation: steroid sulfate + H2O → steroid + SO4(2-)
Takes place in: endoplasmic reticulum lumen
Catalysed by: active STS dimer [endoplasmic reticulum membrane], steryl-sulfatase activity (EC 3.1.6.2)
Where:
  steroid sulfate = steroid sulfate oxoanion
  SO4(2-) = sulfate
  active STS dimer = complex of 2 OxA-STS, Ca2+
  OxA-STS: with L-3-oxoalanine (Ser) at 75
References, PMID: 1606923, 9252398, 2668275, 1539590, 6417417, 2953589

Genes (sub-pathways included) (29): F1QB82, akr1b1.1, akr1b1.2, cga, cyp11a1.1, cyp17a1, cyp19a1a, cyp21a2, fdx1, fdx2, fdxr, hsd11b1la, hsd11b1lb, hsd11b2, hsd17b1, hsd17b12a, hsd17b14, hsd17b3, hsd3b1, hsd3b2, lhb, pomca, si:ch211-186e20.7, srd5a1, srd5a2a, srd5a3, star, stard3, stard3nl